A KEGG organism pathway
Organism: Staphylococcus argenteus (Prokaryotes > Bacteria > Bacilli > Staphylococcus)
Derived from the reference map by orthology, which does not show that the pathway is active here.

[Reactions]
* L-Tyrosine <=> 3-(4-Hydroxyphenyl)pyruvate. L-Tyrosine + 2-Oxoglutarate <=> 3-(4-Hydroxyphenyl)pyruvate + L-Glutamate (R00734, EC 2.6.1.9). Catalysed by histidinol-phosphate aminotransferase: SAMSHR1132_06690, SAMSHR1132_25040.
* 3,4-Dihydroxyphenylethyleneglycol <=> 3,4-Dihydroxymandelaldehyde. 3,4-Dihydroxyphenylethyleneglycol + NAD+ <=> 3,4-Dihydroxymandelaldehyde + NADH + H+ (R04880, EC 1.1.1.1). Catalysed by acetaldehyde dehydrogenase / alcohol dehydrogenase: SAMSHR1132_01220; alcohol dehydrogenase, propanol-preferring: SAMSHR1132_05480.

The pathway described above: Tyrosine metabolism - Staphylococcus argenteus
KEGG pathway suh00350
Class: Metabolism > Amino acid metabolism
